A KEGG organism pathway
Organism: Acaryochloris sp. 'Moss Beach' (Prokaryotes > Bacteria > Cyanobacteriota > Acaryochloris)
Projected from a reference pathway through KEGG orthologs, so not all of it need apply to this organism.

[Reaction sequence 1]
1. L-Glutamate => N-Acetyl-L-glutamate. Acetyl-CoA + L-Glutamate <=> CoA + N-Acetyl-L-glutamate (R00259, EC 2.3.1.1). Catalysed by amino-acid N-acetyltransferase: HRE53_11410; glutamate N-acetyltransferase / amino-acid N-acetyltransferase: argJ (HRE53_03230).
2. N-Acetyl-L-glutamate => N-Acetyl-L-glutamate 5-phosphate. ATP + N-Acetyl-L-glutamate <=> ADP + N-Acetyl-L-glutamate 5-phosphate (R02649, EC 2.7.2.8). Catalysed by acetylglutamate kinase: argB (HRE53_16930).
3. N-Acetyl-L-glutamate 5-phosphate => N-Acetyl-L-glutamate 5-semialdehyde. N-Acetyl-L-glutamate 5-semialdehyde + Orthophosphate + NADP+ <=> N-Acetyl-L-glutamate 5-phosphate + NADPH + H+ (R03443, EC 1.2.1.38). Catalysed by N-acetyl-gamma-glutamyl-phosphate reductase: HRE53_23360.
4. N-Acetyl-L-glutamate 5-semialdehyde => N-Acetylornithine. N-Acetylornithine + 2-Oxoglutarate <=> N-Acetyl-L-glutamate 5-semialdehyde + L-Glutamate (R02283, EC 2.6.1.11). Catalysed by acetylornithine/N-succinyldiaminopimelate aminotransferase: HRE53_05435.
5. N-Acetylornithine <=> L-Ornithine. N-Acetylornithine + L-Glutamate <=> L-Ornithine + N-Acetyl-L-glutamate (R02282, EC 2.3.1.35). Catalysed by glutamate N-acetyltransferase / amino-acid N-acetyltransferase: argJ.

[Reaction sequence 2]
1. Carbamoyl phosphate + L-Ornithine => L-Citrulline. Carbamoyl phosphate + L-Ornithine <=> Orthophosphate + L-Citrulline (R01398, EC 2.1.3.3). Catalysed by ornithine carbamoyltransferase: argF (HRE53_23685).
2. L-Citrulline + L-Aspartate => N-(L-Arginino)succinate. ATP + L-Citrulline + L-Aspartate <=> AMP + Diphosphate + N-(L-Arginino)succinate (R01954, EC 6.3.4.5). Catalysed by argininosuccinate synthase: HRE53_18590.
3. N-(L-Arginino)succinate => L-Arginine + Fumarate. N-(L-Arginino)succinate <=> Fumarate + L-Arginine (R01086, EC 4.3.2.1). Catalysed by argininosuccinate lyase: argH (HRE53_17950).

[Reaction sequence 3 (genes listed for only part of it)]
1. Ammonia => L-Glutamine. ATP + L-Glutamate + Ammonia <=> ADP + Orthophosphate + L-Glutamine (R00253, EC 6.3.1.2). Catalysed by glutamine synthetase: glnA (HRE53_05560), HRE53_00520.
2. L-Glutamine => Carbamoyl phosphate. 2 ATP + L-Glutamine + HCO3- + H2O <=> 2 ADP + Orthophosphate + L-Glutamate + Carbamoyl phosphate (R00575, EC 6.3.5.5). Catalysed by carbamoyl-phosphate synthase large subunit: carB (HRE53_23075); carbamoyl-phosphate synthase small subunit: carA (HRE53_20605).
3. Carbamoyl phosphate => L-Citrulline. Reaction R01398 (argF), as in step 1 of reaction sequence 2.
4. L-Citrulline => N-(L-Arginino)succinate. Reaction R01954 (HRE53_18590), as in step 2 of reaction sequence 2.
5. N-(L-Arginino)succinate => L-Arginine. Reaction R01086 (argH), as in step 3 of reaction sequence 2.
6. L-Arginine => CO2 + Ammonia. Reaction R13308. No gene is listed for this step.

[Further reactions]
* L-Glutamate <=> Ammonia. L-Glutamate + NADP+ + H2O <=> 2-Oxoglutarate + Ammonia + NADPH + H+ (R00248, EC 1.4.1.4). Catalysed by glutamate dehydrogenase (NADP+): HRE53_13090.
* L-Glutamine => Ammonia. L-Glutamine + H2O <=> L-Glutamate + Ammonia (R00256, EC 3.5.1.2, 6.3.5.5). Catalysed by glutaminase: glsA (HRE53_25670); carbamoyl-phosphate synthase large subunit: carB; carbamoyl-phosphate synthase small subunit: carA; phosphoribosylformylglycinamidine synthase subunit PurQ / glutaminase: purQ (HRE53_05305).
* Urea => Ammonia + HCO3-. Urea + 2 H2O <=> HCO3- + 2 Ammonia (R13420, EC 3.5.1.5). Catalysed by urease subunit alpha: ureC (HRE53_22240); urease subunit beta: HRE53_22205; urease subunit gamma: ureA (HRE53_22190).
* 2-Oxoglutarate => L-Glutamate. L-Aspartate + 2-Oxoglutarate <=> Oxaloacetate + L-Glutamate (R00355, EC 2.6.1.1). Catalysed by aspartate aminotransferase: HRE53_10200.

This pathway is Arginine biosynthesis - Acaryochloris sp. 'Moss Beach'.
KEGG pathway acam00220
Class: Metabolism > Amino acid metabolism

[Modules complete in this genome]
* Ornithine biosynthesis, glutamate => ornithine (M00028)
* Arginine biosynthesis, ornithine => arginine (M00844)
